L-methionine salvage cycle I (bacteria and plants)

Organism: Brassica oleracea var. capitata
Source: Boleracea_capitataCyc enzyme list, placed on PMN pathways by enzyme name (computationally predicted pathway/genome database)

Identifier: PWY-7528
Synonyms: 5'-methylthioadenosine cycle; MTA cycle; Yang cycle
Pathway class: L-methionine Salvage
Sub-pathways: S-methyl-5'-thioadenosine degradation I; spermidine biosynthesis I; S-adenosyl-L-methionine biosynthesis
Evidence in the reference record: computational

Summary (from the reference record of this pathway):
The biosynthesis of several important metabolites involves the consumption of L-methionine through the utilization of S-adenosyl-L-methionine (SAM), in a reaction that releases S-methyl-5'-thioadenosine (MTA). These metabilites include polyamines (see spermine biosynthesis, spermidine biosynthesis I and aminopropylcadaverine biosynthesis), ethene (see ethylene biosynthesis I (plants)), and bacterial auto-inducers (see autoinducer AI-1 biosynthesis). S-methyl-5'-thioadenosine is a strong inhibitor of polyamine biosynthesis and transmethylation reactions, and its concentration is tightly regulated through the methionine salvage cycle, where MTA is recycled through a series of reactions back to L-methionine. The methionine salvage pathway, also called the Yang cycle, is present with some variations in all types of organisms [PMID 19946895] (Escherichia coli is a notorious exception). It has been partially characterized from a number of organisms, including bacteria [PMID 8227039, 7852397, 8694776, 9880484, 11371200], plants, yeast [PMID 3906034], protozoal parasites [PMID 8585735, 11443076] and rat [PMID 7007366, 7068632, 7852397]. The pathway was best studied in the Gram-negative bacterium Klebsiella pneumoniae. While most of the pathway is conserved among all organisms, several variants exist that differ in the initial steps of the pathway, between S-methyl-5'-thioadenosine (MTA) and 5-(methylthio)ribulose 1-phosphate (MTRP). These variants, describing bacteria and plants, higher eukaryotes, and protozoa, are described by several pathways under S-methyl-5'-thioadenosine Degradation. This metabolic differences in the early steps of the methionine salvage pathway are being exploited for developing new drugs targeted against pathogenic microorganisms [PMID 2854458, 2153115, 1929327]. Several variants of the methionine salvage cycle are available in MetaCyc. The pathway shown here operates in bacteria and plants and includes polyamine biosynthesis. About This Pathway The pathway shown here depicts the formation of MTA by the production of the polyamine spermidine, although MTA is also formed during the biosynthesis of other polyamines. Unlike in higher eukaryotes, where the recycling of MTA to methionine starts with phosphorolytic cleavage by EC 2.4.2.28, S-methyl-5′-thioadenosine phosphorylase to yield S-(methyl-5-thio-α-D-ribose 1-phosphate, in most bacteria and plants this conversion is achieved by the action of two enzymes - EC 3.2.2.16, methylthioadenosine nucleosidase and EC 2.7.1.100, S-methyl-5-thioribose kinase, via the intermediate S-methyl-5-thio-D-ribose [PMID 8694776, 10574451] (see S-methyl-5'-thioadenosine degradation I). Once S-(methyl-5-thio-α-D-ribose 1-phosphate is formed, it is recycled back to L-methionine in 6 steps, comprising an isomerase, a dehydratase, an enolase, a phosphatase, an oxygenase, and a transaminase. The last enzyme, a glutamine-dependent transaminase, produces the byproduct 2-oxoglutaramate, which is believed to be toxic. Thus an additional enzyme, an ω-amidase that converts the latter to 2-oxoglutarate, is also considered a part of the pathway [PMID 24837359]. A few notes of interest about the enzymes of this pathway At least in some strains, such as Bacillus subtilis, EC 5.3.2.5, 2,3-diketo-5-methylthiopentyl-1-phosphate enolase, is a one of the few members of the RubisCO protein family [PMID 17352497]. The reaction catalyzed by EC 1.13.11.54, acireductone dioxygenase [iron(II)-requiring], can occur non-enzymatically in the presence of air. It is yet unknown whether the non-enzymatic reaction occurs in vivo [PMID 7852397]. If the enzyme that usually catalyzes this reaction binds a Ni2+ instead of Fe2+, it catalyzes a different reaction (EC 1.13.11.53, acireductone dioxygenase (Ni2+-requiring)), forming a shunt of the methionine salvage pathway (see 3-methylthiopropanoate biosynthesis) [PMID 7852397, 9880484, 11371200]. While the purpose of this shunt is yet unknown, it has been suggested that it may provide a mechanism for regulating L-methionine levels in vivo [PMID 11371200]. In some organisms, such as Klebsiella oxytoca, the reactions catalyzed by EC 5.3.2.5, 2,3-diketo-5-methylthiopentyl-1-phosphate enolase (MtnW) and EC 3.1.3.87, 2-hydroxy-3-keto-5-methylthiopentenyl-1-phosphate phosphatase (MtnX) are catalyzed by a single enzyme, EC 3.1.3.77, acireductone synthase (MtnC).

Steps:
[S-adenosyl-L-methionine biosynthesis]
1. ATP + L-methionine + H2O => S-adenosyl-L-methionine + phosphate + diphosphate (EC 2.5.1.6; S-ADENMETSYN-RXN)
   enzyme: methionine adenosyltransferase, encoded by Bol037698, Bol005587, Bol030707, Bol022938, Bol011415, Bol009286
[spermidine biosynthesis I]
2. S-adenosyl-L-methionine + H+ => S-adenosyl 3-(methylsulfanyl)propylamine + CO2 (EC 4.1.1.50; SAMDECARB-RXN)
   enzyme: S-adenosylmethionine decarboxylase, encoded by Bol034525, Bol034377, Bol030497, Bol014667, Bol007143, Bol030881
3. putrescine + S-adenosyl 3-(methylsulfanyl)propylamine => H+ + spermidine + S-methyl-5'-thioadenosine (EC 2.5.1.16; SPERMIDINESYN-RXN)
   enzyme: spermidine synthase, encoded by Bol008680, Bol030278, Bol005767, Bol038465, Bol017160, Bol012269, Bol012268
[S-methyl-5'-thioadenosine degradation I]
4. S-methyl-5'-thioadenosine + H2O => 5-(methylsulfanyl)-D-ribose + adenine (EC 3.2.2.9, 3.2.2.16; METHYLTHIOADENOSINE-NUCLEOSIDASE-RXN)
   enzyme: 5'-methylthioadenosine nucleosidase, encoded by Bol033558, Bol033559, Bol019621
5. ATP + 5-(methylsulfanyl)-D-ribose => H+ + ADP + S-methyl-5-thio-α-D-ribose 1-phosphate (EC 2.7.1.100; 5-METHYLTHIORIBOSE-KINASE-RXN)
   enzyme: MTR kinase, encoded by Bol016778

Genes (23): Bol037698, Bol005587, Bol030707, Bol022938, Bol011415, Bol009286, Bol034525, Bol034377, Bol030497, Bol014667, Bol007143, Bol030881, Bol008680, Bol030278, Bol005767, Bol038465, Bol017160, Bol012269, Bol012268, Bol033558, Bol033559, Bol019621, Bol016778
